Tetrahydrofolate interconversion in Botrytis paeoniae

Class: One-carbon metabolism. Proteins placed by automatic annotation (unreviewed entries).

Member: glycine hydroxymethyltransferase (EC 2.1.2.1). Genes: BPAE_0084g00220 (A0A4Z1FLA4), BPAE_0085g00510 (A0A4Z1FPA0)
  (6R)-5,10-methylene-5,6,7,8-tetrahydrofolate + glycine + H2O = (6S)-5,6,7,8-tetrahydrofolate + L-serine [RHEA:15481]
Member: formate--tetrahydrofolate ligase (EC 6.3.4.3). Genes: BPAE_0128g00180 (A0A4Z1FG34)
  (6S)-5,6,7,8-tetrahydrofolate + formate + ATP = (6R)-10-formyltetrahydrofolate + ADP + phosphate [RHEA:20221]
Other members. Genes: BPAE_0154g00080 (A0A4Z1FMC3), BPAE_0010g00390 (A0A4Z1FZ92)
